# Photosynthesis > photophosphorylation > photosystem I > PS-I complex > component PsaN

Organism: Triticum aestivum
Source: MapMan bin assignment (PLAZA 5.0)

Genes assigned to this bin (3):
- LOC123043755 (photosystem I reaction center subunit N, chloroplastic)
- LOC123051617 (photosystem I reaction center subunit N, chloroplastic)
- LOC123187550 (photosystem I reaction center subunit N, chloroplastic)

Identifier: 1.1.4.2.14
Parent bin: Photosynthesis > photophosphorylation > photosystem I > PS-I complex
